# Motor proteins - Psittacula echo (Mauritius parakeet)
KEGG pathway pech04814
Organism: Psittacula echo (Mauritius parakeet) (Eukaryotes > Animals > Birds > Psittaciformes)
Projected from a reference pathway through KEGG orthologs, so not all of it need apply to this organism.
Only part of this genome's gene assignments is listed here.
Class: Cellular Processes > Cell motility

## Genes
MYL1 (308228655): myosin light chain 1 [K05738]
TUBB6 (308217391): tubulin beta [K07375]
LOC308217575 (308217575): tubulin beta [K07375]
LOC308217760 (308217760): tubulin beta [K07375]
TUBB1 (308226182): tubulin beta [K07375]
LOC308227768 (308227768): tubulin beta [K07375]
TUBB (308231144): tubulin beta [K07375]
TUBB3 (308232060): tubulin beta [K07375]
LOC308216919 (308216919): myosin III [K08834; EC 2.7.11.1]
MYO3B (308223277): myosin III [K08834; EC 2.7.11.1]
MYL2 (308226662): myosin regulatory light chain 2 [K10351]
MYO6 (308220330): myosin VI [K10358]
MYO7A (308218908): myosin VIIa [K10359]
MYO15A (308222315): myosin XV [K10361]
MYO18B (308226774): myosin XVIII [K10362]
MYO18A (308227629): myosin XVIII [K10362]
TNNI1 (308229019): troponin I, slow skeletal muscle [K10371]
TUBG1 (308229273): tubulin gamma [K10389]
KIF1A (308223825): kinesin family member 1 [K10392]
KIF1B (308228208): kinesin family member 1 [K10392]
KIF3A (308225752): kinesin family member 3A [K10394]
KIF4A (308224809): kinesin family member 4 [K10395]
KIF15 (308217864): kinesin family member 15 [K10400]
KIF18A (308220944): kinesin family member 18A [K10401]
KIF26B (308220450): kinesin family member 26 [K10404]
KIF26A (308221503): kinesin family member 26 [K10404]
KIFC3 (308231402): kinesin family member C2/C3 [K10406]
KLC4 (308219546): kinesin light chain [K10407]
KLC1 (308221542): kinesin light chain [K10407]
LOC308217390 (308217390): dynein axonemal heavy chain [K10408]
DNAH8 (308220070): dynein axonemal heavy chain [K10408]
DNAH3 (308221940): dynein axonemal heavy chain [K10408]
DNAH7 (308223293): dynein axonemal heavy chain [K10408]
DNAH1 (308224855): dynein axonemal heavy chain [K10408]
DNAH10 (308226786): dynein axonemal heavy chain [K10408]
DNAH9 (308227003): dynein axonemal heavy chain [K10408]
DNAH17 (308227215): dynein axonemal heavy chain [K10408]
DNAH5 (308232996): dynein axonemal heavy chain [K10408]
DYNC1I1 (308216900): dynein cytoplasmic 1 intermediate chain [K10415]
DYNC1I2 (308223331): dynein cytoplasmic 1 intermediate chain [K10415]
DYNLRB1 (308226325): dynein light chain roadblock-type [K10419]
DYNLT3 (308218327): dynein light chain Tctex-type 1/3 [K10420]
DYNLT1 (308219972): dynein light chain Tctex-type 1/3 [K10420]
TNNC2 (308226373): troponin C, skeletal muscle [K12042]
TNNI2 (308221435): troponin I, fast skeletal muscle [K12043]
ACTC1 (308221073): actin, alpha cardiac muscle [K12314]
MYL3 (308233029): myosin light chain 3 [K12749]
LOC308229278 (308229278): myosin light chain 4 [K12750]
MYL6 (308230634): myosin light chain 6 [K12751]
MYL10 (308227472): myosin regulatory light chain 10 [K12756]
LOC308217443 (308217443): myosin regulatory light chain 12 [K12757]
LOC308232563 (308232563): fast skeletal myosin light chain 2 [K12758]
MYO16 (308219237): myosin XVI [K17481]
KIF13A (308217499): kinesin family member 13 [K17914]
KIF13B (308220316): kinesin family member 13 [K17914]
KIF14 (308223927): kinesin family member 14 [K17915]
KIF25 (308220639): kinesin family member 25 [K18627]
KIF7 (308225497): kinesin family member 7 [K18806]
KIF3C (308220287): kinesin family member 3C [K20197]
MYO7B (308224199): myosin VIIb [K21868]
KIF21A (308220460): kinesin family member 21 [K24185]
KIF21B (308229179): kinesin family member 21 [K24185]
KIF27 (308232010): kinesin family member 27 [K24186]
MYH7B (308226198): myosin heavy chain 1/2/3/4/8/13/7B/15 [K24220]
LOC308226921 (308226921): myosin heavy chain 1/2/3/4/8/13/7B/15 [K24220]
LOC308226923 (308226923): myosin heavy chain 1/2/3/4/8/13/7B/15 [K24220]
LOC308226943 (308226943): myosin heavy chain 1/2/3/4/8/13/7B/15 [K24220]
LOC308226998 (308226998): myosin heavy chain 1/2/3/4/8/13/7B/15 [K24220]
LOC308227000 (308227000): myosin heavy chain 1/2/3/4/8/13/7B/15 [K24220]
LOC308227001 (308227001): myosin heavy chain 1/2/3/4/8/13/7B/15 [K24220]
LOC308227002 (308227002): myosin heavy chain 1/2/3/4/8/13/7B/15 [K24220]
LOC308227181 (308227181): myosin heavy chain 1/2/3/4/8/13/7B/15 [K24220]
LOC308227182 (308227182): myosin heavy chain 1/2/3/4/8/13/7B/15 [K24220]
LOC308227272 (308227272): myosin heavy chain 1/2/3/4/8/13/7B/15 [K24220]
DNAI3 (308223657): dynein axonemal intermediate chain 3 [K24722]
DYNLT4 (308223997): dynein light chain Tctex-type 4 [K25420]
MYO19 (308227430): myosin XIX [K25838]
